hydroxylated mugineic acid phytosiderophore biosynthesis

Organism: Zea mays NC358
Source: MaizeGDB_E2P2_NC358 E2P2 pathway table (computationally predicted pathway/genome database)

Reactions in order:
1. 2'-deoxymugineate + 2-oxoglutarate + dioxygen => H+ + mugineate + succinate + CO2 (EC 1.14.11.24; 1.14.11.24-RXN)
   enzyme: 2'-deoxymugineic-acid 2'-dioxygenase, encoded by Zm00037ab117420, Zm00037ab138480, Zm00037ab192910, Zm00037ab268920, Zm00037ab314620
2. mugineate + 2-oxoglutarate + dioxygen => 3-epihydroxymugineate + succinate + CO2 (EC 1.14.11.25; RXN-7982)
   no enzyme is linked to this step in the database
3. 2'-deoxymugineate + 2-oxoglutarate + dioxygen => 3-epihydroxy-2'-deoxymugineate + succinate + CO2 + H+ (EC 1.14.11.25; RXN-7983)
   no enzyme is linked to this step in the database

Genes (5): Zm00037ab117420, Zm00037ab138480, Zm00037ab192910, Zm00037ab268920, Zm00037ab314620

Identifier: PWY-5925
Synonyms: MA biosynthesis
Pathway class: Siderophore and Metallophore Biosynthesis
Linked pathways: 2'-deoxymugineate -> 2'-deoxymugineic acid phytosiderophore biosynthesis
Expected taxonomic range: Poales
Expected taxonomic range: Poales
References: PMID 11117263, 8061321, 11346963, 9952442

Summary (from the reference record of this pathway):
Graminaceous plants use the chelating method for iron absorption also referred to as Fe(III)-phytosiderophore transport or strategy II Fe-uptake. Fe-chelating compounds are secreted into the rhizopshere, these compounds have six coordination sites (3 -COOH, 2 -NH and 1 -OH) that bind to Fe. These compounds are called mugineate family siderophores and seven compounds have been identified. Extensive biochemical and physiological studies have resulted in the entire pathway being worked out along with the corresponding genes being cloned [PMID 8061321]. Variations in the amounts of phytosiderophore secreted leading to increased tolerance in some species allows the possibility of engineering the critical enzymes into non-resistant species[PMID 11346963]. Hordeum vulgare secretes very high amounts of mugineate's including the hydroxylated ones 3-epihydroxy-2'-deoxymugineate and 3-epihydroxymugineate and is also the most resistant to Fe-deficieny [PMID 9952442].
